A KEGG organism pathway
Organism: Corynebacterium ammoniagenes (Prokaryotes > Bacteria > Actinomycetota > Corynebacterium)
Genes are placed on KEGG's reference pathway by orthology. The organism may not use every step.

Genes:
- CAMM_05375: ribonuclease III [K03685; EC 3.1.26.3]
- CAMM_10410: oligoribonuclease [K13288; EC 3.1.-.-]

This pathway is Ribosome biogenesis in eukaryotes - Corynebacterium ammoniagenes.
KEGG pathway camg03008
Class: Genetic Information Processing > Translation

Ribosomes are the cellular factories responsible for making proteins. In eukaryotes, ribosome biogenesis involves the production and correct assembly of four rRNAs and about 80 ribosomal proteins. It requires hundreds of factors not present in the mature particle. In the absence of these proteins, ribosome biogenesis is stalled and cell growth is terminated even under optimal growth conditions. The primary pre-rRNA transcript is assembled into the 90S pre-ribosome, which contains both 40S and 60S assembly factors. Within this complex, the pre-rRNA is cleaved. pre-60S ribosomes are subjected to several sequential processing steps in the nucleoplasm involving numerous assembly intermediates before it is exported to the cytoplasm and matured into the 60S ribosomal subunit. The pre-40S ribosome is matured to the small ribosomal subunit in the cytoplasm by cleavage.
